Protein homeostasis > ubiquitin-proteasome system > ubiquitin-fold protein conjugation > UFM conjugation > UFM-ligase E3 protein
Carica papaya, MapMan bin assignment (PLAZA 5.0)

Identifier: 19.2.2.6.4
Parent bin: Protein homeostasis > ubiquitin-proteasome system > ubiquitin-fold protein conjugation > UFM conjugation

Genes assigned to this bin (1):
- Cpa.g.sc252.12
